Carotenoid biosynthesis - Sporosarcina ureae
KEGG pathway sure00906
Organism: Sporosarcina ureae (Prokaryotes > Bacteria > Bacilli > Sporosarcina)
The steps and any description are KEGG's general ones. This genome's genes are matched to them by orthology.
Only part of this genome's gene assignments is listed here.
Class: Metabolism > Metabolism of terpenoids and polyketides

Reactions
- 4,4'-Diaponeurosporen-4-al => 4,4'-Diaponeurosporenic acid. 4,4'-Diaponeurosporen-4-al + Reduced acceptor + Oxygen <=> 4,4'-Diaponeurosporenic acid + Acceptor + H2O (R09728, EC 1.2.99.-). Catalysed by diapolycopene oxygenase: SporoP32a_09250.
- Glucosyl-4,4'-diaponeurosporenoate <=> Staphyloxanthin (R07656, EC 2.3.1.-). Catalysed by glycosyl-4,4'-diaponeurosporenoate acyltransferase: SporoP32a_09240.
- 4,4'-Diaponeurosporene => 4,4'-Diaponeurosporenic acid. 4,4'-Diaponeurosporene + 3 Reduced acceptor + 3 Oxygen <=> 4,4'-Diaponeurosporenic acid + 3 Acceptor + 4 H2O (R07654). Catalysed by diapolycopene oxygenase: SporoP32a_09250.
- 4,4'-Diapolycopene => 4,4'-Diapolycopenedial. 4,4'-Diapolycopene + 4 Reduced acceptor + 4 Oxygen <=> 4,4'-Diapolycopenedial + 4 Acceptor + 6 H2O (R09671, EC 1.14.99.44). Catalysed by diapolycopene oxygenase: SporoP32a_09250.
